Membrane bioenergetics in Pseudomonas resinovorans NBRC 106553
Subsystem of EMBL GEMs Pseudomonas resinovorans NBRC 106553, a genome-scale metabolic model of Pseudomonas resinovorans NBRC 106553. It holds 3 reactions and 5 genes.
The model file names no subsystems; reactions are grouped by the subsystem or pathway that their identifiers have in BiGG, VMH, KEGG or MetaCyc, so a group may be only a fragment of its pathway.

1. FMN reductase  NADPH dependent
   FMN + H+ + NADPH => NADP+ + Flavin mononucleotide reduced  (cytosol)
   Genes: WP_016492616.1

2. NADH dehydrogenase  Menaquinone 7  no proton
   H+ + NADH + Menaquinone 7 => NAD+ + Menaquinol 7  (cytosol)
   Genes: WP_016492311.1 or WP_016492943.1

3. Nitrate reductase
   2 H+ [cytosol] + Nitrate [cytosol] + Menaquinol 7 [cytosol] => H2O [cytosol] + Nitrite [cytosol] + 2 H+ [extracellular space] + Menaquinone 7 [cytosol]
   Genes: WP_016493578.1 and WP_016494190.1